MapMan bin: Protein translocation > peroxisome > importomer translocation system
Species: Arabidopsis thaliana
Database: MapMan bin assignment (PLAZA 5.0)
Identifier: 23.4.1
Parent bin: Protein translocation > peroxisome
Child terms with annotated genes: Protein translocation > peroxisome > importomer translocation system > cargo-receptor system (2); Protein translocation > peroxisome > importomer translocation system > cargo-receptor docking complex (2); Protein translocation > peroxisome > importomer translocation system > receptor monoubiquitination system (3); Protein translocation > peroxisome > importomer translocation system > receptor polyubiquitination system (2); Protein translocation > peroxisome > importomer translocation system > receptor export system (3)

Protein translocation > peroxisome > importomer translocation system > cargo-receptor system (2):
- PEX7 (peroxin 7)
- PEX5 (peroxin 5)

Protein translocation > peroxisome > importomer translocation system > cargo-receptor docking complex (2):
- PEX13 (peroxin 13)
- PEX14 (peroxin 14)

Protein translocation > peroxisome > importomer translocation system > receptor monoubiquitination system (3):
- PEX12 (peroxin-12)
- PEX22 (peroxin 22)
- PEX4 (peroxin4)

Protein translocation > peroxisome > importomer translocation system > receptor polyubiquitination system (2):
- PEX10 (peroxin 10)
- TED3 (Pex2/Pex12 N-terminal domain-containing protein / zinc finger (C3HC4-type RING finger) family protein)

Protein translocation > peroxisome > importomer translocation system > receptor export system (3):
APEM9, PEX1, PEX6
